Peptidoglycan biosynthesis in Tannerella sp. oral taxon BU063 isolate Cell 6/7/9

Class: Cell wall biogenesis. Proteins placed by automatic annotation (unreviewed entries).

Member: D-alanine--D-alanine ligase (EC 6.3.2.4). Genes: ddl (T231_04925, W2CT75)
  2 D-alanine + ATP = D-alanyl-D-alanine + ADP + phosphate + H(+) [RHEA:11224]
Member: UDP-N-acetylmuramate dehydrogenase (EC 1.3.1.98). Genes: murB (T231_17445, W2CLS1)
  UDP-N-acetyl-alpha-D-muramate + NADP(+) = UDP-N-acetyl-3-O-(1-carboxyvinyl)-alpha-D-glucosamine + NADPH + H(+) [RHEA:12248]
Member: glutamate racemase (EC 5.1.1.3). Genes: murI (T231_16885, W2CKE8)
  L-glutamate = D-glutamate [RHEA:12813]
Member: UDP-N-acetylmuramoyl-L-alanine--D-glutamate ligase (EC 6.3.2.9). Genes: murD (T231_09710, W2CQU5)
  UDP-N-acetyl-alpha-D-muramoyl-L-alanine + D-glutamate + ATP = UDP-N-acetyl-alpha-D-muramoyl-L-alanyl-D-glutamate + ADP + phosphate + H(+) [RHEA:16429]
Member: UDP-N-acetylglucosamine 1-carboxyvinyltransferase (EC 2.5.1.7). Genes: murA (T231_18490, W2CIY4)
  phosphoenolpyruvate + UDP-N-acetyl-alpha-D-glucosamine = UDP-N-acetyl-3-O-(1-carboxyvinyl)-alpha-D-glucosamine + phosphate [RHEA:18681]
Member: UDP-N-acetylmuramate--L-alanine ligase (EC 6.3.2.8). Genes: murC (T231_09725, W2CSC4)
  UDP-N-acetyl-alpha-D-muramate + L-alanine + ATP = UDP-N-acetyl-alpha-D-muramoyl-L-alanine + ADP + phosphate + H(+) [RHEA:23372]
Member: UDP-N-acetylmuramoyl-L-alanyl-D-glutamate--2,6-diaminopimelate ligase (EC 6.3.2.13). Genes: murE (T231_09700, W2CSC0)
  UDP-N-acetyl-alpha-D-muramoyl-L-alanyl-D-glutamate + meso-2,6-diaminopimelate + ATP = UDP-N-acetyl-alpha-D-muramoyl-L-alanyl-gamma-D-glutamyl-meso-2,6-diaminopimelate + ADP + phosphate + H(+) [RHEA:23676]
Member: peptidoglycan glycosyltransferase (EC 2.4.99.28). Genes: mtgA (T231_17700, W2CJB6)
  [GlcNAc-(1->4)-Mur2Ac(oyl-L-Ala-gamma-D-Glu-L-Lys-D-Ala-D-Ala)](n)-di-trans,octa-cis-undecaprenyl diphosphate + beta-D-GlcNAc-(1->4)-Mur2Ac(oyl-L-Ala-gamma-D-Glu-L-Lys-D-Ala-D-Ala)-di-trans,octa-cis-undecaprenyl diphosphate = [GlcNAc-(1->4)-Mur2Ac(oyl-L-Ala-gamma-D-Glu-L-Lys-D-Ala-D-Ala)](n+1)-di-trans,octa-cis-undecaprenyl diphosphate + di-trans,octa-cis-undecaprenyl diphosphate + H(+) [RHEA:23708]
Member: UDP-N-acetylmuramoyl-tripeptide--D-alanyl-D-alanine ligase (EC 6.3.2.10). Genes: murF (T231_04205, W2CU34)
  D-alanyl-D-alanine + UDP-N-acetyl-alpha-D-muramoyl-L-alanyl-gamma-D-glutamyl-meso-2,6-diaminopimelate + ATP = UDP-N-acetyl-alpha-D-muramoyl-L-alanyl-gamma-D-glutamyl-meso-2,6-diaminopimeloyl-D-alanyl-D-alanine + ADP + phosphate + H(+) [RHEA:28374]
Member: phospho-N-acetylmuramoyl-pentapeptide-transferase (EC 2.7.8.13). Genes: mraY (T231_09705, W2CSI2)
  UDP-N-acetyl-alpha-D-muramoyl-L-alanyl-gamma-D-glutamyl-meso-2,6-diaminopimeloyl-D-alanyl-D-alanine + di-trans,octa-cis-undecaprenyl phosphate = di-trans,octa-cis-undecaprenyl diphospho-N-acetyl-alpha-D-muramoyl-L-alanyl-D-glutamyl-meso-2,6-diaminopimeloyl-D-alanyl-D-alanine + UMP [RHEA:28386]
Member: undecaprenyldiphospho-muramoylpentapeptide beta-N-acetylglucosaminyltransferase (EC 2.4.1.227). Genes: murG (T231_09720, W2CQG1)
  di-trans,octa-cis-undecaprenyl diphospho-N-acetyl-alpha-D-muramoyl-L-alanyl-D-glutamyl-meso-2,6-diaminopimeloyl-D-alanyl-D-alanine + UDP-N-acetyl-alpha-D-glucosamine = di-trans,octa-cis-undecaprenyl diphospho-[N-acetyl-alpha-D-glucosaminyl-(1->4)]-N-acetyl-alpha-D-muramoyl-L-alanyl-D-glutamyl-meso-2,6-diaminopimeloyl-D-alanyl-D-alanine + UDP + H(+) [RHEA:31227]
